Pathway: O-Antigen nucleotide sugar biosynthesis - Shewanella amazonensis
KEGG pathway saz00541
Organism: Shewanella amazonensis (Prokaryotes > Bacteria > other Gammaproteobacteria > Shewanella)
Derived from the reference map by orthology, which does not show that the pathway is active here.
Class: Metabolism > Glycan biosynthesis and metabolism

## dTDP-L-Rha biosynthesis, Glc-1P => dTDP-L-Rha (module M00793, complete in this genome)
1. D-Glucose 1-phosphate => dTDP-glucose. dTTP + D-Glucose 1-phosphate <=> Diphosphate + dTDP-glucose (R02328, EC 2.7.7.24). Catalysed by glucose-1-phosphate thymidylyltransferase: Sama_2240.
2. dTDP-glucose => dTDP-4-oxo-6-deoxy-D-glucose. dTDP-glucose <=> dTDP-4-oxo-6-deoxy-D-glucose + H2O (R06513, EC 4.2.1.46). Catalysed by dTDP-glucose 4,6-dehydratase: Sama_2242.
3. dTDP-4-oxo-6-deoxy-D-glucose <=> dTDP-4-dehydro-beta-L-rhamnose (R06514, EC 5.1.3.13). Catalysed by dTDP-4-dehydrorhamnose 3,5-epimerase: Sama_2237.
4. dTDP-4-dehydro-beta-L-rhamnose => dTDP-L-rhamnose. dTDP-L-rhamnose + NADP+ <=> dTDP-4-dehydro-beta-L-rhamnose + NADPH + H+ (R02777, EC 1.1.1.133). Catalysed by dTDP-4-dehydrorhamnose reductase: Sama_2239.

## UDP-ManNAc3NAcA biosynthesis, UDP-GlcNAc => UDP-ManNAc3NAcA (module M01035, partly present)
1. UDP-N-acetyl-alpha-D-glucosamine => UDP-N-acetyl-2-amino-2-deoxy-D-glucuronate. UDP-N-acetyl-alpha-D-glucosamine + 2 NAD+ + H2O <=> UDP-N-acetyl-2-amino-2-deoxy-D-glucuronate + 2 NADH + 2 H+ (R00421, EC 1.1.1.136). Catalysed by UDP-N-acetyl-D-glucosamine/UDP-N-acetyl-D-galactosamine dehydrogenase: Sama_2260.
2. UDP-N-acetyl-2-amino-2-deoxy-D-glucuronate => UDP-2-acetamido-2-deoxy-alpha-D-ribo-hex-3-uluronate. UDP-N-acetyl-2-amino-2-deoxy-D-glucuronate + NAD+ <=> UDP-2-acetamido-2-deoxy-alpha-D-ribo-hex-3-uluronate + NADH + H+ (R10140, EC 1.1.1.335). Catalysed by UDP-N-acetyl-2-amino-2-deoxyglucuronate dehydrogenase: Sama_2259.
3. UDP-2-acetamido-2-deoxy-alpha-D-ribo-hex-3-uluronate => UDP-2-acetamido-3-amino-2,3-dideoxy-alpha-D-glucuronate. UDP-2-acetamido-2-deoxy-alpha-D-ribo-hex-3-uluronate + L-Glutamate <=> UDP-2-acetamido-3-amino-2,3-dideoxy-alpha-D-glucuronate + 2-Oxoglutarate (R10141, EC 2.6.1.98). Catalysed by UDP-2-acetamido-2-deoxy-ribo-hexuluronate aminotransferase: Sama_2257.
4. UDP-2-acetamido-3-amino-2,3-dideoxy-alpha-D-glucuronate => UDP-2,3-diacetamido-2,3-dideoxy-alpha-D-glucuronate. Acetyl-CoA + UDP-2-acetamido-3-amino-2,3-dideoxy-alpha-D-glucuronate <=> CoA + UDP-2,3-diacetamido-2,3-dideoxy-alpha-D-glucuronate (R10100, EC 2.3.1.201). Catalysed by UDP-2-acetamido-3-amino-2,3-dideoxy-glucuronate N-acetyltransferase: Sama_2258.
5. UDP-2,3-diacetamido-2,3-dideoxy-alpha-D-glucuronate => UDP-2,3-diacetamido-2,3-dideoxy-alpha-D-mannuronate. Reaction R09600. No gene is listed for this step.

## Further reactions
- UDP-N-acetyl-alpha-D-glucosamine => UDP-2-acetamido-4-dehydro-2,6-dideoxyglucose. UDP-N-acetyl-alpha-D-glucosamine <=> UDP-2-acetamido-4-dehydro-2,6-dideoxyglucose + H2O (R10266, EC 4.2.1.135). Catalysed by UDP-N-acetylglucosamine 4,6-dehydratase: Sama_2244.
- UDP-glucose => UDP-glucuronate. UDP-glucose + H2O + 2 NAD+ <=> UDP-glucuronate + 2 NADH + 2 H+ (R00286, EC 1.1.1.22). Catalysed by UDPglucose 6-dehydrogenase: Sama_2236.
- UDP-N-acetyl-D-galactosamine => UDP-N-acetyl-D-galactosaminuronic acid. UDP-N-acetyl-D-galactosamine + 2 NAD+ + H2O <=> UDP-N-acetyl-D-galactosaminuronic acid + 2 NADH + 2 H+ (R06894, EC 1.1.1.-). Catalysed by UDP-N-acetyl-D-glucosamine/UDP-N-acetyl-D-galactosamine dehydrogenase: Sama_2260.
- UDP-N-acetyl-alpha-D-glucosamine <=> UDP-N-acetyl-D-mannosamine (R00420, EC 5.1.3.14). Catalysed by UDP-N-acetylglucosamine 2-epimerase (non-hydrolysing): Sama_2261, Sama_2332.
- D-Glucose 1-phosphate <=> UDP-glucose. UTP + D-Glucose 1-phosphate <=> Diphosphate + UDP-glucose (R00289, EC 2.7.7.9). Catalysed by UTP--glucose-1-phosphate uridylyltransferase: Sama_2223.
- N-Acetyl-alpha-D-glucosamine 1-phosphate => UDP-N-acetyl-alpha-D-glucosamine. UTP + N-Acetyl-alpha-D-glucosamine 1-phosphate <=> Diphosphate + UDP-N-acetyl-alpha-D-glucosamine (R00416, EC 2.7.7.23). Catalysed by bifunctional UDP-N-acetylglucosamine pyrophosphorylase / glucosamine-1-phosphate N-acetyltransferase: Sama_3642.

## Other genes on the map
- Sama_2224: UDP-galactose 4-epimerase [K01784; EC 5.1.3.2]
- Sama_2235: NAD dependent epimerase/dehydratase family protein [K08679; EC 5.1.3.6]
- Sama_1189: phosphoglucomutase/phosphomannomutase family protein [K01840; EC 5.4.2.8]

## Modules complete in this genome
- CMP-KDO biosynthesis, ribulose-5P => CMP-KDO (M00063)
- dTDP-L-Rha biosynthesis, Glc-1P => dTDP-L-Rha (M00793)
